Lipoprotein biosynthesis (N-acyl transfer) in Gordonia bronchialis DSM 43247

Class: Protein modification. Proteins placed by automatic annotation (unreviewed entries).

Member: apolipoprotein N-acyltransferase (EC 2.3.1.269). Genes: lnt (Gbro_2485, D0LDV3), lnt (Gbro_2629, D0LEY6)
  N-terminal S-1,2-diacyl-sn-glyceryl-L-cysteinyl-[lipoprotein] + a glycerophospholipid = N-acyl-S-1,2-diacyl-sn-glyceryl-L-cysteinyl-[lipoprotein] + a 2-acyl-sn-glycero-3-phospholipid + H(+) [RHEA:48228]
